# Bcl2l13
Organism: Rattus norvegicus (translated from human by orthology)
Evidence: text mining, prediction, high-throughput screens or automatic expansion of pathway diagrams; not curated as such by hand
Identifier: A0A8I6ABQ2

Text-mined or predicted regulation:
Transcription factors without a cited paper, each regulates transcription of Bcl2l13: A0A0G2K331, A6JL60, A6KCI3, Elk1, Esr2, Foxk2, Hinfp, Irf1, Irf2, Nr4a1, Pax6, Zfp644 [ReMap, DoRothEA confidence D]; A6KC47, Egr1, Esr1, Ets1, Fos, Foxa1, Gata2, Gata3, Hnf4a [PAZAR, DoRothEA confidence D]; Jun, Taf1 [ENCODE-proximal]; Mitf [ARACNe-GTEx, PAZAR, DoRothEA confidence D]